Organism: Ananas comosus
Source: MapMan bin assignment (PLAZA 5.0)

Genes assigned to this bin (12):
Aco002404, Aco002405, Aco004234, Aco005574, Aco006912, Aco010742, Aco014634, LOC109710276, LOC109715011, LOC109717157, LOC109720089, LOC109721192

MapMan bin: Phytohormone action > auxin > biosynthesis > indole-3-pyruvic acid (IPyA) pathway > flavin-dependent monooxygenase (YUCCA)
Identifier: 11.2.1.1.2
Parent bin: Phytohormone action > auxin > biosynthesis > indole-3-pyruvic acid (IPyA) pathway
